# Photosynthesis > photophosphorylation > photosystem II > photosynthetic acclimation > non-photochemical quenching (NPQ) > qH-type antenna quenching

Organism: Solanum lycopersicum
Source: MapMan bin assignment (PLAZA 5.0)

Photosynthesis > photophosphorylation > photosystem II > photosynthetic acclimation > non-photochemical quenching (NPQ) > qH-type antenna quenching > NPQ-regulatory lipocalin (LCNP) (1):
- LOC101260607 (chloroplastic lipocalin)

Photosynthesis > photophosphorylation > photosystem II > photosynthetic acclimation > non-photochemical quenching (NPQ) > qH-type antenna quenching > NPQ-regulatory protein (SOQ1) (1):
LOC101251929

Photosynthesis > photophosphorylation > photosystem II > photosynthetic acclimation > non-photochemical quenching (NPQ) > qH-type antenna quenching > NPQ-regulatory protein (ROQH1) (2):
- LOC101252214 (uncharacterized protein At5g02240)
- LOC101253410 (uncharacterized protein At5g02240)

Identifier: 1.1.1.5.3.2
Parent bin: Photosynthesis > photophosphorylation > photosystem II > photosynthetic acclimation > non-photochemical quenching (NPQ)
Child terms with annotated genes: Photosynthesis > photophosphorylation > photosystem II > photosynthetic acclimation > non-photochemical quenching (NPQ) > qH-type antenna quenching > NPQ-regulatory lipocalin (LCNP) (1); Photosynthesis > photophosphorylation > photosystem II > photosynthetic acclimation > non-photochemical quenching (NPQ) > qH-type antenna quenching > NPQ-regulatory protein (SOQ1) (1); Photosynthesis > photophosphorylation > photosystem II > photosynthetic acclimation > non-photochemical quenching (NPQ) > qH-type antenna quenching > NPQ-regulatory protein (ROQH1) (2)
